A KEGG organism pathway
Organism: Asticcacaulis excentricus (Prokaryotes > Bacteria > Alphaproteobacteria > Asticcacaulis)
Derived from the reference map by orthology, which does not show that the pathway is active here.

[Reaction sequence 1 (genes listed for only part of it)]
(1) UDP-N-acetyl-alpha-D-glucosamine => UDP-3-O-(3-hydroxytetradecanoyl)-N-acetylglucosamine. (3R)-3-Hydroxytetradecanoyl-[acyl-carrier protein] + UDP-N-acetyl-alpha-D-glucosamine <=> Acyl-carrier protein + UDP-3-O-(3-hydroxytetradecanoyl)-N-acetylglucosamine (R04567, EC 2.3.1.129). Catalysed by UDP-N-acetylglucosamine acyltransferase: Astex_2855.
(2) UDP-3-O-(3-hydroxytetradecanoyl)-N-acetylglucosamine => UDP-3-O-(3-hydroxytetradecanoyl)-D-glucosamine. UDP-3-O-(3-hydroxytetradecanoyl)-N-acetylglucosamine + H2O <=> UDP-3-O-(3-hydroxytetradecanoyl)-D-glucosamine + Acetate (R04587, EC 3.5.1.108). Catalysed by UDP-3-O-[3-hydroxymyristoyl] N-acetylglucosamine deacetylase: Astex_1671.
(3) UDP-3-O-(3-hydroxytetradecanoyl)-D-glucosamine => UDP-2,3-bis(3-hydroxytetradecanoyl)glucosamine. UDP-3-O-(3-hydroxytetradecanoyl)-D-glucosamine + (3R)-3-Hydroxytetradecanoyl-[acyl-carrier protein] <=> UDP-2,3-bis(3-hydroxytetradecanoyl)glucosamine + Acyl-carrier protein (R04550, EC 2.3.1.191). Catalysed by UDP-3-O-[3-hydroxymyristoyl] glucosamine N-acyltransferase: Astex_2853.
(4) UDP-2,3-bis(3-hydroxytetradecanoyl)glucosamine => Lipid X. UDP-2,3-bis(3-hydroxytetradecanoyl)glucosamine + H2O <=> UMP + Lipid X (R04549, EC 3.6.1.54). Catalysed by UDP-2,3-diacylglucosamine hydrolase: Astex_2856.
(5) UDP-2,3-bis(3-hydroxytetradecanoyl)glucosamine + Lipid X => Lipid A disaccharide. UDP-2,3-bis(3-hydroxytetradecanoyl)glucosamine + Lipid X <=> UDP + Lipid A disaccharide (R04606, EC 2.4.1.182). Catalysed by lipid-A-disaccharide synthase: Astex_2857.
(6) Lipid A disaccharide => 2,3,2'3'-Tetrakis(3-hydroxytetradecanoyl)-D-glucosaminyl-1,6-beta-D-glucosamine 1,4'-bisphosphate. ATP + Lipid A disaccharide <=> ADP + 2,3,2'3'-Tetrakis(3-hydroxytetradecanoyl)-D-glucosaminyl-1,6-beta-D-glucosamine 1,4'-bisphosphate (R04657, EC 2.7.1.130). Catalysed by tetraacyldisaccharide 4'-kinase: Astex_3513.
(7) 2,3,2'3'-Tetrakis(3-hydroxytetradecanoyl)-D-glucosaminyl-1,6-beta-D-glucosamine 1,4'-bisphosphate => 3-Deoxy-D-manno-octulosonyl-lipid IV(A). 2,3,2'3'-Tetrakis(3-hydroxytetradecanoyl)-D-glucosaminyl-1,6-beta-D-glucosamine 1,4'-bisphosphate + CMP-3-deoxy-D-manno-octulosonate <=> 3-Deoxy-D-manno-octulosonyl-lipid IV(A) + CMP (R04658, EC 2.4.99.12). Catalysed by 3-deoxy-D-manno-octulosonic-acid transferase: Astex_3514.
(8) 3-Deoxy-D-manno-octulosonyl-lipid IV(A) => KDO2-lipid IVA. 3-Deoxy-D-manno-octulosonyl-lipid IV(A) + CMP-3-deoxy-D-manno-octulosonate <=> KDO2-lipid IVA + CMP (R05074, EC 2.4.99.13). Catalysed by 3-deoxy-D-manno-octulosonic-acid transferase: Astex_3514.
(9) KDO2-lipid IVA => Lauroyl-KDO2-lipid IV(A). Dodecanoyl-[acyl-carrier protein] + KDO2-lipid IVA <=> Lauroyl-KDO2-lipid IV(A) + Acyl-carrier protein (R05146, EC 2.3.1.241). Catalysed by Kdo2-lipid IVA lauroyltransferase/acyltransferase: Astex_2888.
(10) Lauroyl-KDO2-lipid IV(A) => KDO2-lipid A. Reaction R05075. No gene is listed for this step.

[Further reactions]
- Octadecanoyl-[acyl-carrier protein] + H. pylori KDO2-lipid IVA <=> Stearoyl-KDO2-lipid IVA + Acyl-carrier protein (R12193, EC 2.3.1.-). Catalysed by Kdo2-lipid IVA lauroyltransferase/acyltransferase: Astex_2888.
- 3-Deoxy-D-manno-octulosonyl-lipid IV(A) + CMP-3-deoxy-D-manno-octulosonate <=> Di[3-deoxy-D-manno-octulosonyl]-lipid IV(A) + CMP (R06285, EC 2.4.99.13). Catalysed by 3-deoxy-D-manno-octulosonic-acid transferase: Astex_3514.

Name of this pathway: Lipopolysaccharide biosynthesis - Asticcacaulis excentricus
KEGG pathway aex00540
Class: Metabolism > Glycan biosynthesis and metabolism
